# Carbohydrate metabolism > sucrose metabolism > degradation > invertase activities > alkaline sucrose-specific invertase (CIN)

Organism: Sorghum bicolor
Source: MapMan bin assignment (PLAZA 5.0)

Genes assigned to this bin (7):
- LOC8055070 (probable alkaline/neutral invertase F)
- LOC8058635 (neutral/alkaline invertase 3, chloroplastic)
- LOC8061047 (cytosolic invertase 1)
- LOC8071756 (cytosolic invertase 1)
- LOC8073667 (probable alkaline/neutral invertase F)
- LOC8083711 (neutral/alkaline invertase 1, mitochondrial)
- LOC8086319 (neutral/alkaline invertase 1, mitochondrial)

Identifier: 3.1.4.1.3
Parent bin: Carbohydrate metabolism > sucrose metabolism > degradation > invertase activities
